MapMan bin: Protein modification > glycosylation > N-linked glycosylation > dolichol-phosphate-linked oligosaccharide precursor assembly > flippase (RFT1)
Species: Punica granatum
Database: MapMan bin assignment (PLAZA 5.0)
Identifier: 18.1.1.4.12
Parent bin: Protein modification > glycosylation > N-linked glycosylation > dolichol-phosphate-linked oligosaccharide precursor assembly

Genes assigned to this bin (1):
- PGR119G0143
